Organism: Arabidopsis thaliana
Source: MapMan bin assignment (MapMan store resource 532)

Chaperone component PEX19 (2):
PEX19-2, PEX19-1

Membrane anchor component PEX3 (2):
- PEX3 (peroxin 3)
- PEX3-1 (peroxin 3-1)

PEX3-recruiting component PEX16 (1):
SSE1

MapMan bin: Cell division > peroxisome de novo formation
Identifier: 13.7
Parent bin: Cell division
Child terms with annotated genes: Cell division > peroxisome de novo formation > chaperone component PEX19 (2); Cell division > peroxisome de novo formation > membrane anchor component PEX3 (2); Cell division > peroxisome de novo formation > PEX3-recruiting component PEX16 (1)
